MapMan bin: Phytohormone action > abscisic acid > biosynthesis > abscisic aldehyde oxidase
Species: Glycine max
Database: MapMan bin assignment (MapMan store resource 533)
Identifier: 11.1.1.7
Parent bin: Phytohormone action > abscisic acid > biosynthesis

Genes assigned to this bin (3):
- LOC100781113 (abscisic-aldehyde oxidase)
- LOC100781659 (abscisic-aldehyde oxidase)
- LOC100812604 (abscisic-aldehyde oxidase)
